Coenzyme metabolism > prenylquinone biosynthesis > ubiquinone biosynthesis > hydroxylase (COQ6)
Elaeis guineensis, MapMan bin assignment (PLAZA 5.0)

Identifier: 7.8.3.4
Parent bin: Coenzyme metabolism > prenylquinone biosynthesis > ubiquinone biosynthesis

Genes assigned to this bin (1):
- p5.00_sc00051_p0013
